Ribosome 30S subunit in Candidatus Chazhemtobacterium aquaticus

Genome GCF_009936135.1 (Other_Bacteria); 20 of 21 orthologous groups present.

- RpsA, Ribosomal protein S1 (COG0539): MICH65_RS00170 (WP_161931422.1, 399 aa)
- RpsB, Ribosomal protein S2 (COG0052): MICH65_RS03950 (WP_161932109.1, 242 aa)
- RpsC, Ribosomal protein S3 (COG0092): MICH65_RS01590 (WP_161931679.1, 216 aa)
- RpsD, Ribosomal protein S4 or related protein (COG0522): MICH65_RS01690 (WP_161931699.1, 200 aa)
- RpsE, Ribosomal protein S5 (COG0098): MICH65_RS01645 (WP_161931690.1, 166 aa)
- RpsF, Ribosomal protein S6 (COG0360): MICH65_RS03845 (WP_161932092.1, 110 aa)
- RpsG, Ribosomal protein S7 (COG0049): MICH65_RS01535 (WP_161931669.1, 158 aa)
- RpsH, Ribosomal protein S8 (COG0096): MICH65_RS01630 (WP_161931687.1, 128 aa)
- RpsI, Ribosomal protein S9 (COG0103): MICH65_RS01710 (WP_161931703.1, 138 aa)
- RpsJ, Ribosomal protein S10 (COG0051): MICH65_RS01555 (WP_161931672.1, 103 aa)
- RpsK, Ribosomal protein S11 (COG0100): MICH65_RS01685 (WP_161931698.1, 140 aa)
- RpsL, Ribosomal protein S12 (COG0048): MICH65_RS01530 (WP_161931668.1, 145 aa)
- RpsM, Ribosomal protein S13 (COG0099): MICH65_RS01680 (WP_161931697.1, 134 aa)
- RpsN, Ribosomal protein S14 (COG0199): MICH65_RS01625 (WP_161931686.1, 63 aa)
- RpsO, Ribosomal protein S15P/S13E (COG0184): MICH65_RS01450 (WP_161931652.1, 90 aa)
- RpsP, Ribosomal protein S16 (COG0228): MICH65_RS03490 (WP_161932023.1, 77 aa)
- RpsQ, Ribosomal protein S17 (COG0186): MICH65_RS01605 (WP_161931682.1, 75 aa)
- RpsR, Ribosomal protein S18 (COG0238): MICH65_RS03835 (WP_161932090.1, 78 aa)
- RpsS, Ribosomal protein S19 (COG0185): MICH65_RS01580 (WP_161931677.1, 94 aa)
- RpsT, Ribosomal protein S20 (COG0268): MICH65_RS01395 (WP_161931641.1, 106 aa)
Not found in this genome: RpsU (COG0828)
